Fatty acid beta-oxidation in Flavimobilis soli

Class: Lipid metabolism. Proteins placed by automatic annotation (unreviewed entries).

Member: 3-hydroxyacyl-CoA dehydrogenase (EC 1.1.1.35). Genes: ATL41_0218 (A0A2A9E9J9)
  a (3S)-3-hydroxyacyl-CoA + NAD(+) = a 3-oxoacyl-CoA + NADH + H(+) [RHEA:22432]
